Proline degradation in Thermobispora bispora DSM 43833

Genome GCF_000092645.1 (Actinomycetota); 2 of 2 orthologous groups present.

- AdhE, Succinate-semialdehyde dehydrogenase (COG1012; EC 1.2.1.16): TBIS_RS01835 (WP_013130627.1, 478 aa), TBIS_RS01840 (WP_013130628.1, 288 aa), TBIS_RS03130 (WP_013130886.1, 518 aa), TBIS_RS05035 (WP_013131264.1, 477 aa), TBIS_RS05195 (WP_013131292.1, 481 aa), TBIS_RS05435 (WP_013131341.1, 490 aa), TBIS_RS07535 (WP_013131760.1, 559 aa), TBIS_RS08665 (WP_013131987.1, 504 aa), TBIS_RS08675 (WP_013131989.1, 502 aa), TBIS_RS10835 (WP_013132420.1, 501 aa), TBIS_RS12550 (WP_013132768.1, 468 aa), TBIS_RS12915 (WP_013132841.1, 457 aa)
- PutA, Proline dehydrogenase (COG0506; EC 1.5.5.2): TBIS_RS07540 (WP_013131761.1, 302 aa)
